GDP-L-fucose biosynthesis I (from GDP-D-mannose)

Organism: Capsella grandiflora
Source: CgrandifloraCyc enzyme list, placed on PMN pathways by enzyme name (computationally predicted pathway/genome database)

Reaction steps:
1. GDP-α-D-mannose => GDP-4-dehydro-α-D-rhamnose + H2O (EC 4.2.1.47; GDPMANDEHYDRA-RXN)
   enzyme: GDP-mannose 4,6-dehydratase, encoded by Cagra.0926s0081, Cagra.10427s0038
2. GDP-4-dehydro-α-D-rhamnose => GDP-4-dehydro-6-deoxy-β-L-galactose (EC 5; FCLEPIM-RXN)
   enzyme: GDP-L-fucose synthase, encoded by Cagra.2175s0022
3. GDP-4-dehydro-6-deoxy-β-L-galactose + NADPH + H+ => GDP-β-L-fucose + NADP+ (EC 1; FCLREDUCT-RXN)
   enzyme: GDP-L-fucose synthase, encoded by Cagra.2175s0022

Genes (3): Cagra.0926s0081, Cagra.10427s0038, Cagra.2175s0022

Identifier: PWY-66
Synonyms: GDP-L-fucose biosynthesis I (de novo synthesis)
Pathway class: GDP-sugar Biosynthesis
Linked pathways: GDP-α-D-mannose -> GDP-mannose biosynthesis; GDP-α-D-mannose -> GDP-mannose biosynthesis
Evidence in the reference record: experimental

Summary (from the reference record of this pathway):
General Information: L-Fucose is an important monosaccharide found in a diverse array of organisms. It is a carbohydrate component of bacterial lipopolysaccharides, mammalian and plant glycoproteins (such as the human antigenic glycoproteins or glycolipids of erythrocyte membranes) and various plant cell wall polysaccharides. It is found in xyloglucans and rhamnogalacturonans I and II. Fucosylation is performed by fucosyltransferases which require the activated form GDP-L-fucose (GDP-Fuc) as the donor substrate. The formation of UDP-Fuc occurs via two routes: a) a de novo synthesis route from GDP-D-mannose (this pathway), and b) a salvage pathway leading to the formation of UDP-Fuc from free L-fucose (GDP-L-fucose biosynthesis II (from L-fucose)). Key Notes on the Enzymes: The de novo synthesis of GDP-Fuc from GDP-D-mannose (GDP-Man) comprises three catalytic steps, a 4,6-dehydration, a 3,5-epimerization, and a 4-reduction. The first reaction step is catalyzed by GDP-D-mannose-4,6-dehydratase which involved the formation of the intermediate GDP-4-keto-6-deoxy-D-mannose. In Arabidopsis, the MUR1 encodes a protein which was shown to possess this catalytic activity. In Arabidopsis, E.coli and humans, the second and third reactions steps have been shown to be catalyzed by a single bifunctional polypeptide: GDP-4-keto-6-deoxymannose-3,5-epimerase-4-reductase [PMID 12881408, 9525924, 8910301]. The coexpression of Arabidopsis thaliana MUR1 and GER1 (encoding for GDP-4-keto-6-deoxymannose-3,5-epimerase-4-reductase) genes in yeast cells led to the production of GDP-Fuc from GDP-Man [PMID 12881408].
